Roseitalea-porphyridii (paromita98/RECONSTRUCTION-OF-GENOME-SCALE-METABOLIC-MODEL): L-ornithine biosynthesis I
Organism: Roseitalea porphyridii
6 reactions and 3 genes.

1. N2-Acetyl-L-ornithine amidohydrolase, EC 3.5.1.16
   H2O + N-Acetylornithine <-> Acetate + Ornithine  (cytosol)
   KEGG R00669; MetaNetX MNXR95377

2. N-acetyl-L-citrulline amidohydrolase, EC 3.5.1.16
   H2O + N-Acetyl-L-citrulline <-> Citrulline + Acetate  (cytosol)

3. N2-Acetyl-L-ornithine:2-oxoglutarate aminotransferase, EC 2.6.1.11, 2.6.1.69
   2-Oxoglutarate + N-Acetylornithine <-> L-Glutamate + 2-Acetamido-5-oxopentanoate  (cytosol)
   KEGG R02283; MetaNetX MNXR95388

4. Acetyl-CoA:L-glutamate N-acetyltransferase, EC 2.3.1.1
   L-Glutamate + Acetyl-CoA -> H+ + CoA + N-Acetyl-L-glutamate  (cytosol)
   Genes: NZ_CP036532_1_3211338_3212567
   KEGG R00259; MetaNetX MNXR95259

5. ATP:N-acetyl-L-glutamate 5-phosphotransferase, EC 2.7.2.8
   ATP + N-Acetyl-L-glutamate <-> ADP + n-acetylglutamyl-phosphate  (cytosol)
   Genes: NZ_CP036532_1_3112704_3111874
   KEGG R02649; MetaNetX MNXR95256

6. N-acetyl-L-glutamate-5-semialdehyde:NADP+ 5-oxidoreductase (phosphrylating), EC 1.2.1.38
   Phosphate + NADP + 2-Acetamido-5-oxopentanoate <-> H+ + NADPH + n-acetylglutamyl-phosphate  (cytosol)
   Genes: NZ_CP036532_1_1449123_1448212
   KEGG R03443; MetaNetX MNXR95530

Genes: NZ_CP036532_1_3211338_3212567, NZ_CP036532_1_3112704_3111874, NZ_CP036532_1_1449123_1448212